Organism: Lacibacter cauensis. Proteins placed by automatic annotation (unreviewed entries).

Sub-pathway: 2-oxobutanoate from L-threonine
Step 1 of 1: threonine ammonia-lyase (EC 4.3.1.19). Genes: ilvA (IQ13_4054, A0A562SAR6)
  L-threonine = 2-oxobutanoate + NH4(+) [RHEA:22108]

Sub-pathway: L-isoleucine from 2-oxobutanoate
Step 1 of 4: acetolactate synthase (EC 2.2.1.6). Genes: IQ13_4052 (A0A562SAL5), IQ13_4051 (A0A562SCN7)
  2 pyruvate + H(+) = (2S)-2-acetolactate + CO2 [RHEA:25249]
Step 2 of 4: ketol-acid reductoisomerase (NADP(+)) (EC 1.1.1.86); ketol-acid reductoisomerase [NAD(P)(+)] (EC 1.1.1.383). Genes: ilvC (IQ13_4053, A0A562SAW7)
  (2R)-2,3-dihydroxy-3-methylbutanoate + NADP(+) = (2S)-2-acetolactate + NADPH + H(+) [RHEA:22068]
  (2R,3R)-2,3-dihydroxy-3-methylpentanoate + NADP(+) = (S)-2-ethyl-2-hydroxy-3-oxobutanoate + NADPH + H(+) [RHEA:13493]
Step 3 of 4: dihydroxy-acid dehydratase (EC 4.2.1.9). Genes: ilvD (IQ13_4050, A0A562SAK8)
  (2R)-2,3-dihydroxy-3-methylbutanoate = 3-methyl-2-oxobutanoate + H2O [RHEA:24809]
  (2R,3R)-2,3-dihydroxy-3-methylpentanoate = (S)-3-methyl-2-oxopentanoate + H2O [RHEA:27694]
Step 4 of 4: branched-chain-amino-acid transaminase (EC 2.6.1.42). Genes: ilvE (IQ13_4049, A0A562SC54)
  L-isoleucine + 2-oxoglutarate = (S)-3-methyl-2-oxopentanoate + L-glutamate [RHEA:24801]
  L-valine + 2-oxoglutarate = 3-methyl-2-oxobutanoate + L-glutamate [RHEA:24813]
  L-leucine + 2-oxoglutarate = 4-methyl-2-oxopentanoate + L-glutamate [RHEA:18321]
Step 4 of 4: branched-chain-amino-acid transaminase (EC 2.6.1.42). Genes: IQ13_0050 (A0A562SU66)
  L-valine + 2-oxoglutarate = 3-methyl-2-oxobutanoate + L-glutamate [RHEA:24813]
  L-isoleucine + 2-oxoglutarate = (S)-3-methyl-2-oxopentanoate + L-glutamate [RHEA:24801]
  L-leucine + 2-oxoglutarate = 4-methyl-2-oxopentanoate + L-glutamate [RHEA:18321]

Pathway: L-isoleucine biosynthesis (amino-acid biosynthesis) in Lacibacter cauensis.
